# Fatty acid biosynthesis - Corynebacterium freneyi
KEGG pathway cfy00061
Organism: Corynebacterium freneyi (Prokaryotes > Bacteria > Actinomycetota > Corynebacterium)
Projected from a reference pathway through KEGG orthologs, so not all of it need apply to this organism.
Class: Metabolism > Lipid metabolism

[Fatty acid biosynthesis, elongation (module M00083, complete in this genome)]
1) Acetyl-[acyl-carrier protein] + Malonyl-[acyl-carrier protein] => Acetoacetyl-[acp]. Acetyl-[acyl-carrier protein] + Malonyl-[acyl-carrier protein] <=> Acetoacetyl-[acp] + CO2 + Acyl-carrier protein (R04355, EC 2.3.1.-). Catalysed by fatty acid synthase, bacteria type: I6L56_11760.
2) Acetoacetyl-[acp] <=> (3R)-3-Hydroxybutanoyl-[acyl-carrier protein]. (3R)-3-Hydroxybutanoyl-[acyl-carrier protein] + NADP+ <=> Acetoacetyl-[acp] + NADPH + H+ (R04533, EC 1.1.1.100, 2.3.1.-). Catalysed by 3-oxoacyl-[acyl-carrier protein] reductase: I6L56_06810; fatty acid synthase, bacteria type: I6L56_11760.
3) (3R)-3-Hydroxybutanoyl-[acyl-carrier protein] <=> But-2-enoyl-[acyl-carrier protein]. (3R)-3-Hydroxybutanoyl-[acyl-carrier protein] <=> But-2-enoyl-[acyl-carrier protein] + H2O (R04428, EC 2.3.1.-). Catalysed by fatty acid synthase, bacteria type: I6L56_11760.
4) But-2-enoyl-[acyl-carrier protein] <=> Butyryl-[acp]. Butyryl-[acp] + NAD+ <=> But-2-enoyl-[acyl-carrier protein] + NADH + H+ (R04429, EC 2.3.1.-). Catalysed by fatty acid synthase, bacteria type: I6L56_11760.
5) Butyryl-[acp] + Malonyl-[acyl-carrier protein] => 3-Oxohexanoyl-[acp]. Butyryl-[acp] + Malonyl-[acyl-carrier protein] <=> 3-Oxohexanoyl-[acp] + CO2 + Acyl-carrier protein (R04952, EC 2.3.1.-). Catalysed by fatty acid synthase, bacteria type: I6L56_11760.
6) 3-Oxohexanoyl-[acp] <=> (3R)-3-Hydroxyhexanoyl-[acyl-carrier protein]. (3R)-3-Hydroxyhexanoyl-[acyl-carrier protein] + NADP+ <=> 3-Oxohexanoyl-[acp] + NADPH + H+ (R04953, EC 1.1.1.100, 2.3.1.-). Catalysed by 3-oxoacyl-[acyl-carrier protein] reductase: I6L56_06810; fatty acid synthase, bacteria type: I6L56_11760.
7) (3R)-3-Hydroxyhexanoyl-[acyl-carrier protein] <=> trans-Hex-2-enoyl-[acp]. (3R)-3-Hydroxyhexanoyl-[acyl-carrier protein] <=> trans-Hex-2-enoyl-[acp] + H2O (R04954, EC 2.3.1.-). Catalysed by fatty acid synthase, bacteria type: I6L56_11760.
8) trans-Hex-2-enoyl-[acp] <=> Hexanoyl-[acp]. Hexanoyl-[acp] + NAD+ <=> trans-Hex-2-enoyl-[acp] + NADH + H+ (R04955, EC 2.3.1.-). Catalysed by fatty acid synthase, bacteria type: I6L56_11760.
9) Hexanoyl-[acp] + Malonyl-[acyl-carrier protein] => 3-Oxooctanoyl-[acp]. Hexanoyl-[acp] + Malonyl-[acyl-carrier protein] <=> 3-Oxooctanoyl-[acp] + CO2 + Acyl-carrier protein (R04957, EC 2.3.1.-). Catalysed by fatty acid synthase, bacteria type: I6L56_11760.
10) 3-Oxooctanoyl-[acp] <=> (3R)-3-Hydroxyoctanoyl-[acyl-carrier protein]. (3R)-3-Hydroxyoctanoyl-[acyl-carrier protein] + NADP+ <=> 3-Oxooctanoyl-[acp] + NADPH + H+ (R04536, EC 1.1.1.100, 2.3.1.-). Catalysed by 3-oxoacyl-[acyl-carrier protein] reductase: I6L56_06810; fatty acid synthase, bacteria type: I6L56_11760.
11) (3R)-3-Hydroxyoctanoyl-[acyl-carrier protein] <=> trans-Oct-2-enoyl-[acp]. (3R)-3-Hydroxyoctanoyl-[acyl-carrier protein] <=> trans-Oct-2-enoyl-[acp] + H2O (R04537, EC 2.3.1.-). Catalysed by fatty acid synthase, bacteria type: I6L56_11760.
12) trans-Oct-2-enoyl-[acp] <=> Octanoyl-[acp]. Octanoyl-[acp] + NAD+ <=> trans-Oct-2-enoyl-[acp] + NADH + H+ (R04958, EC 2.3.1.-). Catalysed by fatty acid synthase, bacteria type: I6L56_11760.
13) Octanoyl-[acp] + Malonyl-[acyl-carrier protein] => 3-Oxodecanoyl-[acp]. Octanoyl-[acp] + Malonyl-[acyl-carrier protein] <=> 3-Oxodecanoyl-[acp] + CO2 + Acyl-carrier protein (R04960, EC 2.3.1.-). Catalysed by fatty acid synthase, bacteria type: I6L56_11760.
14) 3-Oxodecanoyl-[acp] <=> (3R)-3-Hydroxydecanoyl-[acyl-carrier protein]. (3R)-3-Hydroxydecanoyl-[acyl-carrier protein] + NADP+ <=> 3-Oxodecanoyl-[acp] + NADPH (R04534, EC 1.1.1.100, 2.3.1.-). Catalysed by 3-oxoacyl-[acyl-carrier protein] reductase: I6L56_06810; fatty acid synthase, bacteria type: I6L56_11760.
15) (3R)-3-Hydroxydecanoyl-[acyl-carrier protein] <=> trans-Dec-2-enoyl-[acp]. (3R)-3-Hydroxydecanoyl-[acyl-carrier protein] <=> trans-Dec-2-enoyl-[acp] + H2O (R04535, EC 2.3.1.-). Catalysed by fatty acid synthase, bacteria type: I6L56_11760.
16) trans-Dec-2-enoyl-[acp] <=> Decanoyl-[acp]. Decanoyl-[acp] + NAD+ <=> trans-Dec-2-enoyl-[acp] + NADH + H+ (R04961, EC 2.3.1.-). Catalysed by fatty acid synthase, bacteria type: I6L56_11760.
17) Decanoyl-[acp] + Malonyl-[acyl-carrier protein] => 3-Oxododecanoyl-[acp]. Decanoyl-[acp] + Malonyl-[acyl-carrier protein] <=> 3-Oxododecanoyl-[acp] + CO2 + Acyl-carrier protein (R04963, EC 2.3.1.-). Catalysed by fatty acid synthase, bacteria type: I6L56_11760.
18) 3-Oxododecanoyl-[acp] <=> (3R)-3-Hydroxydodecanoyl-[acyl-carrier protein]. (3R)-3-Hydroxydodecanoyl-[acyl-carrier protein] + NADP+ <=> 3-Oxododecanoyl-[acp] + NADPH + H+ (R04964, EC 1.1.1.100, 2.3.1.-). Catalysed by 3-oxoacyl-[acyl-carrier protein] reductase: I6L56_06810; fatty acid synthase, bacteria type: I6L56_11760.
19) (3R)-3-Hydroxydodecanoyl-[acyl-carrier protein] <=> trans-Dodec-2-enoyl-[acp]. (3R)-3-Hydroxydodecanoyl-[acyl-carrier protein] <=> trans-Dodec-2-enoyl-[acp] + H2O (R04965, EC 2.3.1.-). Catalysed by fatty acid synthase, bacteria type: I6L56_11760.
20) trans-Dodec-2-enoyl-[acp] <=> Dodecanoyl-[acyl-carrier protein]. Dodecanoyl-[acyl-carrier protein] + NAD+ <=> trans-Dodec-2-enoyl-[acp] + NADH + H+ (R04724, EC 2.3.1.-). Catalysed by fatty acid synthase, bacteria type: I6L56_11760.
21) Dodecanoyl-[acyl-carrier protein] + Malonyl-[acyl-carrier protein] => 3-Oxotetradecanoyl-[acp]. Dodecanoyl-[acyl-carrier protein] + Malonyl-[acyl-carrier protein] <=> 3-Oxotetradecanoyl-[acp] + CO2 + Acyl-carrier protein (R04726, EC 2.3.1.-). Catalysed by fatty acid synthase, bacteria type: I6L56_11760.
22) 3-Oxotetradecanoyl-[acp] <=> (3R)-3-Hydroxytetradecanoyl-[acyl-carrier protein]. (3R)-3-Hydroxytetradecanoyl-[acyl-carrier protein] + NADP+ <=> 3-Oxotetradecanoyl-[acp] + NADPH + H+ (R04566, EC 1.1.1.100, 2.3.1.-). Catalysed by 3-oxoacyl-[acyl-carrier protein] reductase: I6L56_06810; fatty acid synthase, bacteria type: I6L56_11760.
23) (3R)-3-Hydroxytetradecanoyl-[acyl-carrier protein] <=> trans-Tetradec-2-enoyl-[acp]. (3R)-3-Hydroxytetradecanoyl-[acyl-carrier protein] <=> trans-Tetradec-2-enoyl-[acp] + H2O (R04568, EC 2.3.1.-). Catalysed by fatty acid synthase, bacteria type: I6L56_11760.
24) trans-Tetradec-2-enoyl-[acp] <=> Tetradecanoyl-[acp]. Tetradecanoyl-[acp] + NAD+ <=> trans-Tetradec-2-enoyl-[acp] + NADH + H+ (R04966, EC 2.3.1.-). Catalysed by fatty acid synthase, bacteria type: I6L56_11760.
25) Tetradecanoyl-[acp] + Malonyl-[acyl-carrier protein] => 3-Oxohexadecanoyl-[acp]. Tetradecanoyl-[acp] + Malonyl-[acyl-carrier protein] <=> 3-Oxohexadecanoyl-[acp] + CO2 + Acyl-carrier protein (R04968, EC 2.3.1.-). Catalysed by fatty acid synthase, bacteria type: I6L56_11760.
26) 3-Oxohexadecanoyl-[acp] <=> (3R)-3-Hydroxypalmitoyl-[acyl-carrier protein]. (3R)-3-Hydroxypalmitoyl-[acyl-carrier protein] + NADP+ <=> 3-Oxohexadecanoyl-[acp] + NADPH + H+ (R04543, EC 1.1.1.100, 2.3.1.-). Catalysed by 3-oxoacyl-[acyl-carrier protein] reductase: I6L56_06810; fatty acid synthase, bacteria type: I6L56_11760.
27) (3R)-3-Hydroxypalmitoyl-[acyl-carrier protein] <=> trans-Hexadec-2-enoyl-[acp]. (3R)-3-Hydroxypalmitoyl-[acyl-carrier protein] <=> trans-Hexadec-2-enoyl-[acp] + H2O (R04544, EC 2.3.1.-). Catalysed by fatty acid synthase, bacteria type: I6L56_11760.
28) trans-Hexadec-2-enoyl-[acp] <=> Hexadecanoyl-[acp]. Hexadecanoyl-[acp] + NAD+ <=> trans-Hexadec-2-enoyl-[acp] + NADH + H+ (R04969, EC 2.3.1.-). Catalysed by fatty acid synthase, bacteria type: I6L56_11760.

[Fatty acid biosynthesis, initiation (module M00082, partly present)]
1) Acetyl-CoA <=> Malonyl-CoA. ATP + Acetyl-CoA + HCO3- <=> ADP + Orthophosphate + Malonyl-CoA (R00742, EC 6.4.1.2). Catalysed by acetyl-CoA/propionyl-CoA/long-chain acyl-CoA carboxylase, biotin carboxylase, biotin carboxyl carrier protein: I6L56_06230.
2) Malonyl-CoA => Malonyl-[acyl-carrier protein]. Malonyl-CoA + Acyl-carrier protein <=> CoA + Malonyl-[acyl-carrier protein] (R01626, EC 2.3.1.-). Catalysed by fatty acid synthase, bacteria type: I6L56_11760.
3) From the substrate of step 1: Acetyl-CoA => Acetyl-[acyl-carrier protein]. Acetyl-CoA + Acyl-carrier protein <=> CoA + Acetyl-[acyl-carrier protein] (R01624, EC 2.3.1.-). Catalysed by fatty acid synthase, bacteria type: I6L56_11760.
4) Acetyl-[acyl-carrier protein] + Malonyl-[acyl-carrier protein] => Acetoacetyl-[acp]. Reaction R04355 (I6L56_11760), as in step 1 of module M00083.

[Further reactions]
* Hexadecanoic acid => Palmitoyl-CoA. ATP + Hexadecanoic acid + CoA <=> AMP + Palmitoyl-CoA + Diphosphate (R01280, EC 6.2.1.3). Catalysed by long-chain-fatty-acid---CoA ligase: I6L56_04730, I6L56_09640, I6L56_10875.
* 3-Oxoacyl-[acyl-carrier protein] <=> (3R)-3-Hydroxyacyl-[acyl-carrier protein]. (3R)-3-Hydroxyacyl-[acyl-carrier protein] + NADP+ <=> 3-Oxoacyl-[acyl-carrier protein] + NADPH + H+ (R02767, EC 1.1.1.100). Catalysed by 3-oxoacyl-[acyl-carrier protein] reductase: I6L56_06810.
* Hexadecanoyl-[acp] + Malonyl-[acyl-carrier protein] => 3-Oxostearoyl-[acp]. Hexadecanoyl-[acp] + Malonyl-[acyl-carrier protein] <=> 3-Oxostearoyl-[acp] + Acyl-carrier protein + CO2 (R07762, EC 2.3.1.-). Catalysed by fatty acid synthase, bacteria type: I6L56_11760.
* 3-Oxostearoyl-[acp] <=> (3R)-3-Hydroxyoctadecanoyl-[acyl-carrier protein]. 3-Oxostearoyl-[acp] + NADPH + H+ <=> (3R)-3-Hydroxyoctadecanoyl-[acyl-carrier protein] + NADP+ (R07763, EC 1.1.1.100, 2.3.1.-). Catalysed by 3-oxoacyl-[acyl-carrier protein] reductase: I6L56_06810; fatty acid synthase, bacteria type: I6L56_11760.
* (3R)-3-Hydroxyoctadecanoyl-[acyl-carrier protein] <=> (2E)-Octadecenoyl-[acp]. (3R)-3-Hydroxyoctadecanoyl-[acyl-carrier protein] <=> (2E)-Octadecenoyl-[acp] + H2O (R07764, EC 2.3.1.-). Catalysed by fatty acid synthase, bacteria type: I6L56_11760.
* (2E)-Octadecenoyl-[acp] <=> Octadecanoyl-[acyl-carrier protein]. (2E)-Octadecenoyl-[acp] + NADH + H+ <=> Octadecanoyl-[acyl-carrier protein] + NAD+ (R07765, EC 2.3.1.-). Catalysed by fatty acid synthase, bacteria type: I6L56_11760.
* Hexadecanoyl-[acp] => Palmitoyl-CoA. Hexadecanoyl-[acp] + CoA <=> Palmitoyl-CoA + Acyl-carrier protein (R10700, EC 2.3.1.-). Catalysed by fatty acid synthase, bacteria type: I6L56_11760.
* Long-chain fatty acid => Long-chain acyl-CoA. ATP + Long-chain fatty acid + CoA <=> AMP + Diphosphate + Long-chain acyl-CoA (R00390, EC 6.2.1.3). Catalysed by long-chain-fatty-acid---CoA ligase: I6L56_04730, I6L56_09640, I6L56_10875.
* Malonyl-CoA + Acetyl-CoA => Long-chain acyl-CoA. Acetyl-CoA + n Malonyl-CoA + n NADPH + n NADH + 2n H+ <=> Long-chain acyl-CoA + n CoA + n CO2 + n NADP+ + n NAD+ + n H2O (R12328, EC 2.3.1.-). Catalysed by fatty acid synthase, bacteria type: I6L56_11760.

[Other genes on the map]
* I6L56_04500: acyl carrier protein [K02078]

[Modules complete in this genome]
* beta-Oxidation, acyl-CoA synthesis (M00086)
* Fatty acid biosynthesis, elongation (M00083)
